Organism: Pisum sativum
Source: MapMan bin assignment (PLAZA 5.0)

Genes assigned to this bin (8):
Psat3g104360, Psat6g002360, Psat0s1664g0080, Psat2g006440, Psat2g004480, Psat5g164840, Psat2g102720, Psat0ss29864g0040

MapMan bin: Protein homeostasis > protein quality control > Hsp90 chaperone system > chaperone (Hsp90)
Identifier: 19.1.6.1
Parent bin: Protein homeostasis > protein quality control > Hsp90 chaperone system
